# Folate biosynthesis - Leptodesmis sichuanensis
KEGG pathway lsc00790
Organism: Leptodesmis sichuanensis (Prokaryotes > Bacteria > Cyanobacteriota > Leptodesmis)
Projected from a reference pathway through KEGG orthologs, so not all of it need apply to this organism.
Class: Metabolism > Metabolism of cofactors and vitamins

[PreQ1 biosynthesis, GTP => 7-Aminomethyl-7-deazaguanine (module M00988, complete in this genome)]
1) GTP => Formamidopyrimidine nucleoside triphosphate. GTP + H2O <=> Formamidopyrimidine nucleoside triphosphate (R00428, EC 3.5.4.16). Catalysed by GTP cyclohydrolase IA: folE (KIK02_13595).
2) Formamidopyrimidine nucleoside triphosphate => 2,5-Diaminopyrimidine nucleoside triphosphate. Formamidopyrimidine nucleoside triphosphate + H2O <=> 2,5-Diaminopyrimidine nucleoside triphosphate + Formate (R05046, EC 3.5.4.16). Catalysed by GTP cyclohydrolase IA: folE.
3) 2,5-Diaminopyrimidine nucleoside triphosphate <=> 2,5-Diamino-6-(5'-triphosphoryl-3',4'-trihydroxy-2'-oxopentyl)-amino-4-oxopyrimidine (R05048, EC 3.5.4.16). Catalysed by GTP cyclohydrolase IA: folE.
4) 2,5-Diamino-6-(5'-triphosphoryl-3',4'-trihydroxy-2'-oxopentyl)-amino-4-oxopyrimidine => 7,8-Dihydroneopterin 3'-triphosphate. 7,8-Dihydroneopterin 3'-triphosphate + H2O <=> 2,5-Diamino-6-(5'-triphosphoryl-3',4'-trihydroxy-2'-oxopentyl)-amino-4-oxopyrimidine (R04639, EC 3.5.4.16). Catalysed by GTP cyclohydrolase IA: folE.
5) 7,8-Dihydroneopterin 3'-triphosphate => 6-Carboxy-5,6,7,8-tetrahydropterin. 7,8-Dihydroneopterin 3'-triphosphate + H2O <=> 6-Carboxy-5,6,7,8-tetrahydropterin + Acetaldehyde + Triphosphate (R09959, EC 4.1.2.50). Catalysed by 6-pyruvoyltetrahydropterin/6-carboxytetrahydropterin synthase: KIK02_24050.
6) 6-Carboxy-5,6,7,8-tetrahydropterin => 7-Carboxy-7-carbaguanine. 6-Carboxy-5,6,7,8-tetrahydropterin <=> 7-Carboxy-7-carbaguanine + Ammonia (R10002, EC 4.3.99.3). Catalysed by 7-carboxy-7-deazaguanine synthase: KIK02_02770.
7) 7-Carboxy-7-carbaguanine => 7-Cyano-7-carbaguanine. 2 ATP + Ammonia + 7-Carboxy-7-carbaguanine <=> 2 AMP + 2 Diphosphate + 7-Cyano-7-carbaguanine (R09978, EC 6.3.4.20). Catalysed by 7-cyano-7-deazaguanine synthase: queC (KIK02_02755), queC (KIK02_04715), KIK02_24795.
8) 7-Cyano-7-carbaguanine => 7-Aminomethyl-7-carbaguanine. 7-Aminomethyl-7-carbaguanine + 2 NADP+ <=> 7-Cyano-7-carbaguanine + 2 NADPH + 2 H+ (R07605, EC 1.7.1.13). Catalysed by 7-cyano-7-deazaguanine reductase: queF (KIK02_18460).

[Molybdenum cofactor biosynthesis, GTP => molybdenum cofactor (module M00880, complete in this genome)]
1) GTP => (8S)-3',8-Cyclo-7,8-dihydroguanosine 5'-triphosphate. GTP + S-Adenosyl-L-methionine + Reduced acceptor <=> (8S)-3',8-Cyclo-7,8-dihydroguanosine 5'-triphosphate + 5'-Deoxyadenosine + L-Methionine + Acceptor (R09394, EC 4.1.99.22). Catalysed by GTP 3',8-cyclase: moaA (KIK02_19620).
2) (8S)-3',8-Cyclo-7,8-dihydroguanosine 5'-triphosphate => Precursor Z. (8S)-3',8-Cyclo-7,8-dihydroguanosine 5'-triphosphate + H2O <=> Precursor Z + Diphosphate (R11372, EC 4.6.1.17). Catalysed by cyclic pyranopterin monophosphate synthase: moaC (KIK02_23915).
3) Precursor Z => Molybdopterin. Precursor Z + 2 Thiocarboxy-[sulfur-carrier protein] <=> Molybdopterin + 2 Sulfur-carrier protein (R09395, EC 2.8.1.12). Catalysed by molybdopterin synthase catalytic subunit: KIK02_16960.
4) Molybdopterin => Adenylated molybdopterin. ATP + Molybdopterin <=> Diphosphate + Adenylated molybdopterin (R09726, EC 2.7.7.75). Catalysed by molybdopterin adenylyltransferase: KIK02_23665.
5) Adenylated molybdopterin => Molybdoenzyme molybdenum cofactor. Adenylated molybdopterin + Molybdate <=> Molybdoenzyme molybdenum cofactor + AMP + H2O (R09735, EC 2.10.1.1). Catalysed by molybdopterin molybdotransferase: KIK02_15585.

[Tetrahydrofolate biosynthesis, GTP => THF (module M00126, partly present)]
1) GTP => Formamidopyrimidine nucleoside triphosphate. Reaction R00428 (folE), as in step 1 of module M00988.
2) Formamidopyrimidine nucleoside triphosphate => 2,5-Diaminopyrimidine nucleoside triphosphate. Reaction R05046 (folE), as in step 2 of module M00988.
3) 2,5-Diaminopyrimidine nucleoside triphosphate => 2,5-Diamino-6-(5'-triphosphoryl-3',4'-trihydroxy-2'-oxopentyl)-amino-4-oxopyrimidine. Reaction R05048 (folE), as in step 3 of module M00988.
4) 2,5-Diamino-6-(5'-triphosphoryl-3',4'-trihydroxy-2'-oxopentyl)-amino-4-oxopyrimidine => 7,8-Dihydroneopterin 3'-triphosphate. Reaction R04639 (folE), as in step 4 of module M00988.
5) 7,8-Dihydroneopterin 3'-triphosphate => Dihydroneopterin phosphate. Reaction R04638. No gene is listed for this step.
6) Dihydroneopterin phosphate => 7,8-Dihydroneopterin. Reaction R04621. No gene is listed for this step.
7) 7,8-Dihydroneopterin => 6-(Hydroxymethyl)-7,8-dihydropterin. 7,8-Dihydroneopterin <=> Glycolaldehyde + 6-(Hydroxymethyl)-7,8-dihydropterin (R03504, EC 4.1.2.25). Catalysed by 7,8-dihydroneopterin aldolase/epimerase/oxygenase: folB (KIK02_17995).
8) 6-(Hydroxymethyl)-7,8-dihydropterin => 6-Hydroxymethyl-7,8-dihydropterin diphosphate. ATP + 6-(Hydroxymethyl)-7,8-dihydropterin <=> AMP + 6-Hydroxymethyl-7,8-dihydropterin diphosphate (R03503, EC 2.7.6.3). Catalysed by 2-amino-4-hydroxy-6-hydroxymethyldihydropteridine diphosphokinase: folK (KIK02_22025).
9) From the product of step 7: 6-(Hydroxymethyl)-7,8-dihydropterin => Dihydropteroate. 6-(Hydroxymethyl)-7,8-dihydropterin + 4-Aminobenzoate <=> Dihydropteroate + H2O (R03066, EC 2.5.1.15). Catalysed by dihydropteroate synthase: folP (KIK02_17985).
10) From the product of step 8: 6-Hydroxymethyl-7,8-dihydropterin diphosphate => Dihydropteroate. 6-Hydroxymethyl-7,8-dihydropterin diphosphate + 4-Aminobenzoate <=> Diphosphate + Dihydropteroate (R03067, EC 2.5.1.15). Catalysed by dihydropteroate synthase: folP.
11) Dihydropteroate => Dihydrofolate. ATP + Dihydropteroate + L-Glutamate <=> ADP + Orthophosphate + Dihydrofolate (R02237, EC 6.3.2.12, 6.3.2.17). Catalysed by dihydrofolate synthase / folylpolyglutamate synthase: KIK02_10870.
12) Dihydrofolate <=> Tetrahydrofolate. Reaction R00936 or R00939. No gene is listed for this step.

[Further reactions]
- GTP => 2,5-Diamino-6-(5-phospho-D-ribosylamino)pyrimidin-4(3H)-one. GTP + 4 H2O <=> Formate + 2,5-Diamino-6-(5-phospho-D-ribosylamino)pyrimidin-4(3H)-one + 2 Orthophosphate (R00425, EC 3.5.4.25). Catalysed by 3,4-dihydroxy 2-butanone 4-phosphate synthase / GTP cyclohydrolase II: ribA (KIK02_01960).
- 7,8-Dihydroneopterin 3'-triphosphate => 6-Pyruvoyltetrahydropterin. 7,8-Dihydroneopterin 3'-triphosphate <=> 6-Pyruvoyltetrahydropterin + Triphosphate (R04286, EC 4.2.3.12). Catalysed by 6-pyruvoyltetrahydropterin/6-carboxytetrahydropterin synthase: KIK02_24050.
- 7,8-Dihydroneopterin => 7,8-Dihydroxanthopterin. 7,8-Dihydroneopterin + Oxygen <=> 7,8-Dihydroxanthopterin + Formate + Glycolaldehyde (R11037, EC 1.13.11.81). Catalysed by 7,8-dihydroneopterin aldolase/epimerase/oxygenase: folB.
- 7,8-Dihydroneopterin <=> 7,8-Dihydromonapterin (R11073, EC 5.1.99.8). Catalysed by 7,8-dihydroneopterin aldolase/epimerase/oxygenase: folB.
- Tetrahydrofolate <=> THF-L-glutamate. ATP + Tetrahydrofolate + L-Glutamate <=> ADP + Orthophosphate + THF-L-glutamate (R00942, EC 6.3.2.17). Catalysed by dihydrofolate synthase / folylpolyglutamate synthase: KIK02_10870.
- 4a-Hydroxytetrahydrobiopterin => Dihydrobiopterin. 4a-Hydroxytetrahydrobiopterin <=> Dihydrobiopterin + H2O (R04734, EC 4.2.1.96). Catalysed by 4a-hydroxytetrahydrobiopterin dehydratase: KIK02_10115.
- Molybdoenzyme molybdenum cofactor => Guanylyl molybdenum cofactor. Molybdoenzyme molybdenum cofactor + GTP <=> Guanylyl molybdenum cofactor + Diphosphate (R11581, EC 2.7.7.77). Catalysed by molybdenum cofactor guanylyltransferase: KIK02_00335.
- THF-polyglutamate <=> THF-polyglutamate. ATP + THF-polyglutamate(n) + L-Glutamate <=> ADP + Orthophosphate + THF-polyglutamate(n+1) (R04241, EC 6.3.2.17). Catalysed by dihydrofolate synthase / folylpolyglutamate synthase: KIK02_10870.

[Modules complete in this genome]
- Molybdenum cofactor biosynthesis, GTP => molybdenum cofactor (M00880)
- PreQ1 biosynthesis, GTP => 7-Aminomethyl-7-deazaguanine (M00988)
